Protein biosynthesis > ribosome biogenesis > small ribosomal subunit (SSU) > SSU proteome
Lotus japonicus, MapMan bin assignment (PLAZA 5.0)

Identifier: 17.1.3.1
Parent bin: Protein biosynthesis > ribosome biogenesis > small ribosomal subunit (SSU)
Child terms with annotated genes: Protein biosynthesis > ribosome biogenesis > small ribosomal subunit (SSU) > SSU proteome > component RPSa (2); Protein biosynthesis > ribosome biogenesis > small ribosomal subunit (SSU) > SSU proteome > component RPS9 (2); Protein biosynthesis > ribosome biogenesis > small ribosomal subunit (SSU) > SSU proteome > component RPS10 (2); Protein biosynthesis > ribosome biogenesis > small ribosomal subunit (SSU) > SSU proteome > component RPS11 (1); Protein biosynthesis > ribosome biogenesis > small ribosomal subunit (SSU) > SSU proteome > component RPS12 (4); Protein biosynthesis > ribosome biogenesis > small ribosomal subunit (SSU) > SSU proteome > component RPS13 (2); Protein biosynthesis > ribosome biogenesis > small ribosomal subunit (SSU) > SSU proteome > component RPS14 (2); Protein biosynthesis > ribosome biogenesis > small ribosomal subunit (SSU) > SSU proteome > component RPS15 (2); Protein biosynthesis > ribosome biogenesis > small ribosomal subunit (SSU) > SSU proteome > component RPS15a (4); Protein biosynthesis > ribosome biogenesis > small ribosomal subunit (SSU) > SSU proteome > component RPS16 (2); Protein biosynthesis > ribosome biogenesis > small ribosomal subunit (SSU) > SSU proteome > component RPS17 (2); Protein biosynthesis > ribosome biogenesis > small ribosomal subunit (SSU) > SSU proteome > component RPS2 (3); Protein biosynthesis > ribosome biogenesis > small ribosomal subunit (SSU) > SSU proteome > component RPS18 (2); Protein biosynthesis > ribosome biogenesis > small ribosomal subunit (SSU) > SSU proteome > component RPS19 (3); Protein biosynthesis > ribosome biogenesis > small ribosomal subunit (SSU) > SSU proteome > component RPS20 (2); Protein biosynthesis > ribosome biogenesis > small ribosomal subunit (SSU) > SSU proteome > component RPS21 (2); Protein biosynthesis > ribosome biogenesis > small ribosomal subunit (SSU) > SSU proteome > component RPS23 (3); Protein biosynthesis > ribosome biogenesis > small ribosomal subunit (SSU) > SSU proteome > component RPS24 (3); Protein biosynthesis > ribosome biogenesis > small ribosomal subunit (SSU) > SSU proteome > component RPS25 (1); Protein biosynthesis > ribosome biogenesis > small ribosomal subunit (SSU) > SSU proteome > component RPS26 (2); Protein biosynthesis > ribosome biogenesis > small ribosomal subunit (SSU) > SSU proteome > component RPS27 (2); Protein biosynthesis > ribosome biogenesis > small ribosomal subunit (SSU) > SSU proteome > component RPS27a (2); Protein biosynthesis > ribosome biogenesis > small ribosomal subunit (SSU) > SSU proteome > component RPS3 (3); Protein biosynthesis > ribosome biogenesis > small ribosomal subunit (SSU) > SSU proteome > component RPS28 (3); Protein biosynthesis > ribosome biogenesis > small ribosomal subunit (SSU) > SSU proteome > component RPS29 (2); Protein biosynthesis > ribosome biogenesis > small ribosomal subunit (SSU) > SSU proteome > component RPS30 (3); Protein biosynthesis > ribosome biogenesis > small ribosomal subunit (SSU) > SSU proteome > associated component RACK1 (1); Protein biosynthesis > ribosome biogenesis > small ribosomal subunit (SSU) > SSU proteome > component RPS3a (2); Protein biosynthesis > ribosome biogenesis > small ribosomal subunit (SSU) > SSU proteome > component RPS4 (2); Protein biosynthesis > ribosome biogenesis > small ribosomal subunit (SSU) > SSU proteome > component RPS5 (2); Protein biosynthesis > ribosome biogenesis > small ribosomal subunit (SSU) > SSU proteome > component RPS6 (3); Protein biosynthesis > ribosome biogenesis > small ribosomal subunit (SSU) > SSU proteome > component RPS7 (7); Protein biosynthesis > ribosome biogenesis > small ribosomal subunit (SSU) > SSU proteome > component RPS8 (4)

Protein biosynthesis > ribosome biogenesis > small ribosomal subunit (SSU) > SSU proteome > component RPSa (2):
- Lj3g0019004
- Lj3g0023507

Protein biosynthesis > ribosome biogenesis > small ribosomal subunit (SSU) > SSU proteome > component RPS9 (2):
- Lj1g0028039
- Lj4g0011848

Protein biosynthesis > ribosome biogenesis > small ribosomal subunit (SSU) > SSU proteome > component RPS10 (2):
Lj4g0020688 LjContig00312_ERROPOS870357g0005754

Protein biosynthesis > ribosome biogenesis > small ribosomal subunit (SSU) > SSU proteome > component RPS11 (1):
Lj4g0027763

Protein biosynthesis > ribosome biogenesis > small ribosomal subunit (SSU) > SSU proteome > component RPS12 (4):
Lj3g0011667, Lj3g0009201, Lj3g0016058, Lj3g0001396

Protein biosynthesis > ribosome biogenesis > small ribosomal subunit (SSU) > SSU proteome > component RPS13 (2):
- Lj3g0020576
- Lj4g0015153

Protein biosynthesis > ribosome biogenesis > small ribosomal subunit (SSU) > SSU proteome > component RPS14 (2):
- Lj6g0007389
- Lj4g0025873

Protein biosynthesis > ribosome biogenesis > small ribosomal subunit (SSU) > SSU proteome > component RPS15 (2):
- Lj4g0012960
- Lj5g0024528

Protein biosynthesis > ribosome biogenesis > small ribosomal subunit (SSU) > SSU proteome > component RPS15a (4):
- Lj1g0026477
- Lj4g0010939
- Lj4g0012840
- Lj6g0018049

Protein biosynthesis > ribosome biogenesis > small ribosomal subunit (SSU) > SSU proteome > component RPS16 (2):
Lj4g0013436 Lj4g0000859

Protein biosynthesis > ribosome biogenesis > small ribosomal subunit (SSU) > SSU proteome > component RPS17 (2):
Lj5g0003250, Lj3g0002888

Protein biosynthesis > ribosome biogenesis > small ribosomal subunit (SSU) > SSU proteome > component RPS2 (3):
- Lj2g0001465
- Lj4g0027698
- Lj1g0001287

Protein biosynthesis > ribosome biogenesis > small ribosomal subunit (SSU) > SSU proteome > component RPS18 (2):
- Lj5g0008427
- Lj5g0013043

Protein biosynthesis > ribosome biogenesis > small ribosomal subunit (SSU) > SSU proteome > component RPS19 (3):
- Lj3g0024557
- Lj1g0011079
- Lj3g0009404

Protein biosynthesis > ribosome biogenesis > small ribosomal subunit (SSU) > SSU proteome > component RPS20 (2):
Lj1g0016377, Lj6g0019454

Protein biosynthesis > ribosome biogenesis > small ribosomal subunit (SSU) > SSU proteome > component RPS21 (2):
- Lj4g0024324
- Lj6g0007538

Protein biosynthesis > ribosome biogenesis > small ribosomal subunit (SSU) > SSU proteome > component RPS23 (3):
Lj1g0024319, Lj3g0023755, Lj5g0021378

Protein biosynthesis > ribosome biogenesis > small ribosomal subunit (SSU) > SSU proteome > component RPS24 (3):
Lj4g0013277, Lj5g0003683, Lj6g0006701

Protein biosynthesis > ribosome biogenesis > small ribosomal subunit (SSU) > SSU proteome > component RPS25 (1):
- Lj1g0010638

Protein biosynthesis > ribosome biogenesis > small ribosomal subunit (SSU) > SSU proteome > component RPS26 (2):
Lj1g0015784, Lj1g0024596

Protein biosynthesis > ribosome biogenesis > small ribosomal subunit (SSU) > SSU proteome > component RPS27 (2):
- Lj1g0027586
- Lj5g0001186

Protein biosynthesis > ribosome biogenesis > small ribosomal subunit (SSU) > SSU proteome > component RPS27a (2):
Lj2g0024877, Lj4g0018623

Protein biosynthesis > ribosome biogenesis > small ribosomal subunit (SSU) > SSU proteome > component RPS3 (3):
- Lj1g0017929
- Lj3g0003073
- Lj6g0000652

Protein biosynthesis > ribosome biogenesis > small ribosomal subunit (SSU) > SSU proteome > component RPS28 (3):
- Lj3g0010055
- Lj3g0020961
- Lj6g0001771

Protein biosynthesis > ribosome biogenesis > small ribosomal subunit (SSU) > SSU proteome > component RPS29 (2):
- Lj1g0015146
- Lj5g0014458

Protein biosynthesis > ribosome biogenesis > small ribosomal subunit (SSU) > SSU proteome > component RPS30 (3):
- Lj2g0011161
- Lj2g0023076
- Lj4g0027122

Protein biosynthesis > ribosome biogenesis > small ribosomal subunit (SSU) > SSU proteome > associated component RACK1 (1):
Lj4g0012771

Protein biosynthesis > ribosome biogenesis > small ribosomal subunit (SSU) > SSU proteome > component RPS3a (2):
Lj5g0026730 LjContig00408g0011879

Protein biosynthesis > ribosome biogenesis > small ribosomal subunit (SSU) > SSU proteome > component RPS4 (2):
LjContig00357g0019260 Lj1g0022161

Protein biosynthesis > ribosome biogenesis > small ribosomal subunit (SSU) > SSU proteome > component RPS5 (2):
Lj1g0014118, Lj5g0007588

Protein biosynthesis > ribosome biogenesis > small ribosomal subunit (SSU) > SSU proteome > component RPS6 (3):
Lj4g0017102, Lj6g0016024, Lj1g0022891

Protein biosynthesis > ribosome biogenesis > small ribosomal subunit (SSU) > SSU proteome > component RPS7 (7):
- Lj1g0011637
- Lj1g0015996
- Lj1g0016678
- Lj1g0021392
- Lj1g0021926
- Lj2g0004171
- Lj4g0000244

Protein biosynthesis > ribosome biogenesis > small ribosomal subunit (SSU) > SSU proteome > component RPS8 (4):
Lj1g0006835, Lj6g0016326, Lj3g0012965, Lj1g0017516
